Pathway: Teichoic acid biosynthesis - Tunturiibacter psychrotolerans
KEGG pathway tpsc00552
Organism: Tunturiibacter psychrotolerans (Prokaryotes > Bacteria > Acidobacteriota > Tunturiibacter)
The steps and any description are KEGG's general ones. This genome's genes are matched to them by orthology.
Only part of this genome's gene assignments is listed here.
Class: Metabolism > Glycan biosynthesis and metabolism

Teichoic acids (TAs) are a class of cell surface glycopolymers found in the cell wall of Gram-positive bacteria. They are anionic polymers consisting of glycerol phosphate (GroP) or ribitol phosphate (RboP) repeat units linked by phosphodiester bonds. There are two types of teichoic acids: wall teichoic acid (WTA), which is attached to peptidoglycan by a disaccharide linkage unit, and lipoteichoic acid (LTA), which is attached to the plasma membrane by the Glc-DAG anchor. The repat units of both WTA and LTA may further be modified by glycosyl residues and/or D-alanine esters, generating structural variations.

Reactions:
- di-trans,poly-cis-Undecaprenyl diphosphate => di-trans,poly-cis-Undecaprenyl phosphate. di-trans,poly-cis-Undecaprenyl diphosphate + H2O <=> di-trans,poly-cis-Undecaprenyl phosphate + Orthophosphate (R05627, EC 3.6.1.27). Catalysed by undecaprenyl-diphosphatase: RBB77_07490.
